Peptidoglycan biosynthesis in Bordetella genomosp. 5

Class: Cell wall biogenesis. Proteins placed by automatic annotation (unreviewed entries).

Member: D-alanine--D-alanine ligase (EC 6.3.2.4). Genes: ddl (CAL25_20325, A0A261TCM8)
  2 D-alanine + ATP = D-alanyl-D-alanine + ADP + phosphate + H(+) [RHEA:11224]
Member: UDP-N-acetylmuramate dehydrogenase (EC 1.3.1.98). Genes: murB (CAL25_20410, A0A261T8P1)
  UDP-N-acetyl-alpha-D-muramate + NADP(+) = UDP-N-acetyl-3-O-(1-carboxyvinyl)-alpha-D-glucosamine + NADPH + H(+) [RHEA:12248]
Member: UDP-N-acetylmuramoyl-L-alanine--D-glutamate ligase (EC 6.3.2.9). Genes: murD (CAL25_20345, A0A261TC83)
  UDP-N-acetyl-alpha-D-muramoyl-L-alanine + D-glutamate + ATP = UDP-N-acetyl-alpha-D-muramoyl-L-alanyl-D-glutamate + ADP + phosphate + H(+) [RHEA:16429]
Member: UDP-N-acetylglucosamine 1-carboxyvinyltransferase (EC 2.5.1.7). Genes: murA (CAL25_01730, A0A261U1Q5)
  phosphoenolpyruvate + UDP-N-acetyl-alpha-D-glucosamine = UDP-N-acetyl-3-O-(1-carboxyvinyl)-alpha-D-glucosamine + phosphate [RHEA:18681]
Member: UDP-N-acetylmuramate--L-alanine ligase (EC 6.3.2.8). Genes: murC (CAL25_20330, A0A261TCN7)
  UDP-N-acetyl-alpha-D-muramate + L-alanine + ATP = UDP-N-acetyl-alpha-D-muramoyl-L-alanine + ADP + phosphate + H(+) [RHEA:23372]
Member: UDP-N-acetylmuramoyl-L-alanyl-D-glutamate--2,6-diaminopimelate ligase (EC 6.3.2.13); UDP-N-acetylmuramoyl-tripeptide--D-alanyl-D-alanine ligase (EC 6.3.2.10). Genes: murF (CAL25_20355, A0A261TCM4)
  UDP-N-acetyl-alpha-D-muramoyl-L-alanyl-D-glutamate + meso-2,6-diaminopimelate + ATP = UDP-N-acetyl-alpha-D-muramoyl-L-alanyl-gamma-D-glutamyl-meso-2,6-diaminopimelate + ADP + phosphate + H(+) [RHEA:23676]
  D-alanyl-D-alanine + UDP-N-acetyl-alpha-D-muramoyl-L-alanyl-gamma-D-glutamyl-meso-2,6-diaminopimelate + ATP = UDP-N-acetyl-alpha-D-muramoyl-L-alanyl-gamma-D-glutamyl-meso-2,6-diaminopimeloyl-D-alanyl-D-alanine + ADP + phosphate + H(+) [RHEA:28374]
Member: peptidoglycan glycosyltransferase (EC 2.4.99.28). Genes: ftsW (CAL25_20340, A0A261TBK3), CAL25_16180 (A0A261TE87), CAL25_16610 (A0A261TEF3), CAL25_00500 (A0A261TZ00), mrdB (CAL25_03050, A0A261U0B4), mtgA (CAL25_03695, A0A261U0N3)
  [GlcNAc-(1->4)-Mur2Ac(oyl-L-Ala-gamma-D-Glu-L-Lys-D-Ala-D-Ala)](n)-di-trans,octa-cis-undecaprenyl diphosphate + beta-D-GlcNAc-(1->4)-Mur2Ac(oyl-L-Ala-gamma-D-Glu-L-Lys-D-Ala-D-Ala)-di-trans,octa-cis-undecaprenyl diphosphate = [GlcNAc-(1->4)-Mur2Ac(oyl-L-Ala-gamma-D-Glu-L-Lys-D-Ala-D-Ala)](n+1)-di-trans,octa-cis-undecaprenyl diphosphate + di-trans,octa-cis-undecaprenyl diphosphate + H(+) [RHEA:23708]
Member: phospho-N-acetylmuramoyl-pentapeptide-transferase (EC 2.7.8.13). Genes: mraY (CAL25_20350, A0A261TBK2)
  UDP-N-acetyl-alpha-D-muramoyl-L-alanyl-gamma-D-glutamyl-meso-2,6-diaminopimeloyl-D-alanyl-D-alanine + di-trans,octa-cis-undecaprenyl phosphate = di-trans,octa-cis-undecaprenyl diphospho-N-acetyl-alpha-D-muramoyl-L-alanyl-D-glutamyl-meso-2,6-diaminopimeloyl-D-alanyl-D-alanine + UMP [RHEA:28386]
Member: undecaprenyldiphospho-muramoylpentapeptide beta-N-acetylglucosaminyltransferase (EC 2.4.1.227). Genes: murG (CAL25_20335, A0A261TED6)
  di-trans,octa-cis-undecaprenyl diphospho-N-acetyl-alpha-D-muramoyl-L-alanyl-D-glutamyl-meso-2,6-diaminopimeloyl-D-alanyl-D-alanine + UDP-N-acetyl-alpha-D-glucosamine = di-trans,octa-cis-undecaprenyl diphospho-[N-acetyl-alpha-D-glucosaminyl-(1->4)]-N-acetyl-alpha-D-muramoyl-L-alanyl-D-glutamyl-meso-2,6-diaminopimeloyl-D-alanyl-D-alanine + UDP + H(+) [RHEA:31227]
Other members. Genes: CAL25_21605 (A0A261T9N9), ftsI (CAL25_20360, A0A261TBJ5), murJ (CAL25_16685, A0A261TFN5), CAL25_00130 (A0A261TZ09), mrdA (CAL25_03045, A0A261U3F7)
